# Histidine metabolism - Pseudopedobacter saltans
KEGG pathway psn00340
Organism: Pseudopedobacter saltans (Prokaryotes > Bacteria > Bacteroidota > Pseudopedobacter)
The steps and any description are KEGG's general ones. This genome's genes are matched to them by orthology.
Class: Metabolism > Amino acid metabolism

Histidine biosynthesis, PRPP => histidine (module M00026, complete in this genome)
1. 5-Phospho-alpha-D-ribose 1-diphosphate <=> 1-(5-Phospho-D-ribosyl)-ATP. 1-(5-Phospho-D-ribosyl)-ATP + Diphosphate <=> ATP + 5-Phospho-alpha-D-ribose 1-diphosphate (R01071, EC 2.4.2.17). Catalysed by ATP phosphoribosyltransferase: Pedsa_1713.
2. 1-(5-Phospho-D-ribosyl)-ATP => Phosphoribosyl-AMP. 1-(5-Phospho-D-ribosyl)-ATP + H2O <=> Phosphoribosyl-AMP + Diphosphate (R04035, EC 3.6.1.31). Catalysed by phosphoribosyl-AMP cyclohydrolase / phosphoribosyl-ATP pyrophosphohydrolase: Pedsa_1720.
3. Phosphoribosyl-AMP => 5-(5-Phospho-D-ribosylaminoformimino)-1-(5-phosphoribosyl)-imidazole-4-carboxamide. Phosphoribosyl-AMP + H2O <=> 5-(5-Phospho-D-ribosylaminoformimino)-1-(5-phosphoribosyl)-imidazole-4-carboxamide (R04037, EC 3.5.4.19). Catalysed by phosphoribosyl-AMP cyclohydrolase / phosphoribosyl-ATP pyrophosphohydrolase: Pedsa_1720.
4. 5-(5-Phospho-D-ribosylaminoformimino)-1-(5-phosphoribosyl)-imidazole-4-carboxamide <=> N-(5'-Phospho-D-1'-ribulosylformimino)-5-amino-1-(5''-phospho-D-ribosyl)-4-imidazolecarboxamide (R04640, EC 5.3.1.16). Catalysed by phosphoribosylformimino-5-aminoimidazole carboxamide ribotide isomerase: Pedsa_1718.
5. N-(5'-Phospho-D-1'-ribulosylformimino)-5-amino-1-(5''-phospho-D-ribosyl)-4-imidazolecarboxamide => D-erythro-1-(Imidazol-4-yl)glycerol 3-phosphate. N-(5'-Phospho-D-1'-ribulosylformimino)-5-amino-1-(5''-phospho-D-ribosyl)-4-imidazolecarboxamide + L-Glutamine <=> D-erythro-1-(Imidazol-4-yl)glycerol 3-phosphate + 1-(5'-Phosphoribosyl)-5-amino-4-imidazolecarboxamide + L-Glutamate (R04558, EC 4.3.2.10). Catalysed by imidazole glycerol-phosphate synthase subunit HisF: Pedsa_1719; imidazole glycerol-phosphate synthase subunit HisH: Pedsa_1717.
6. D-erythro-1-(Imidazol-4-yl)glycerol 3-phosphate => 3-(Imidazol-4-yl)-2-oxopropyl phosphate. D-erythro-1-(Imidazol-4-yl)glycerol 3-phosphate <=> 3-(Imidazol-4-yl)-2-oxopropyl phosphate + H2O (R03457, EC 4.2.1.19). Catalysed by imidazoleglycerol-phosphate dehydratase / histidinol-phosphatase: Pedsa_1716.
7. 3-(Imidazol-4-yl)-2-oxopropyl phosphate <=> L-Histidinol phosphate. L-Histidinol phosphate + 2-Oxoglutarate <=> 3-(Imidazol-4-yl)-2-oxopropyl phosphate + L-Glutamate (R03243, EC 2.6.1.9). Catalysed by histidinol-phosphate aminotransferase: Pedsa_1715.
8. L-Histidinol phosphate => L-Histidinol. L-Histidinol phosphate + H2O <=> L-Histidinol + Orthophosphate (R03013, EC 3.1.3.15). Catalysed by imidazoleglycerol-phosphate dehydratase / histidinol-phosphatase: Pedsa_1716.
9. L-Histidinol => L-Histidinal. L-Histidinol + NAD+ <=> L-Histidinal + NADH + H+ (R03012, EC 1.1.1.23). Catalysed by histidinol dehydrogenase: Pedsa_1714.
10. L-Histidinal => L-Histidine. L-Histidinal + H2O + NAD+ <=> L-Histidine + NADH + H+ (R01163, EC 1.1.1.23). Catalysed by histidinol dehydrogenase: Pedsa_1714.

Further reactions
- N-Formimino-L-glutamate => L-Glutamate. N-Formimino-L-glutamate + H2O <=> L-Glutamate + Formamide (R02285, EC 3.5.3.8). Catalysed by formiminoglutamase: Pedsa_3562.

Modules complete in this genome
- Histidine biosynthesis, PRPP => histidine (M00026)
